# D-Amino acid metabolism - Shewanella carassii
KEGG pathway scaa00470
Organism: Shewanella carassii (Prokaryotes > Bacteria > other Gammaproteobacteria > Shewanella)
The steps and any description are KEGG's general ones. This genome's genes are matched to them by orthology.
Only part of this genome's gene assignments is listed here.
Class: Metabolism > Metabolism of other amino acids

Reactions:
L-Alanine <=> D-Alanine (R00401, EC 5.1.1.1). Catalysed by alanine racemase: alr (TUM17387_05860).
D-Alanine => D-Alanyl-D-alanine. ATP + 2 D-Alanine <=> ADP + Orthophosphate + D-Alanyl-D-alanine (R01150, EC 6.3.2.4). Catalysed by D-alanine-D-alanine ligase: ddl (TUM17387_21570).
D-Glutamine => D-Glutamate. D-Glutamine + H2O <=> D-Glutamate + Ammonia (R01579, EC 3.5.1.2). Catalysed by glutaminase: glsA (TUM17387_27990).
D-Glutamate => UDP-N-acetylmuramoyl-L-alanyl-D-glutamate. ATP + UDP-N-acetylmuramoyl-L-alanine + D-Glutamate <=> ADP + Orthophosphate + UDP-N-acetylmuramoyl-L-alanyl-D-glutamate (R02783, EC 6.3.2.9). Catalysed by UDP-N-acetylmuramoylalanine--D-glutamate ligase: murD (TUM17387_03620).
L-Glutamate <=> D-Glutamate (R00260, EC 5.1.1.3). Catalysed by glutamate racemase: murI (TUM17387_01770).
LL-2,6-Diaminoheptanedioate <=> meso-2,6-Diaminoheptanedioate (R02735, EC 5.1.1.7). Catalysed by diaminopimelate epimerase: dapF (TUM17387_35280).
meso-2,6-Diaminoheptanedioate => L-Lysine. meso-2,6-Diaminoheptanedioate <=> L-Lysine + CO2 (R00451, EC 4.1.1.20). Catalysed by diaminopimelate decarboxylase: lysA (TUM17387_35290).
